Isopentenyl diphosphate biosynthesis via DXP pathway in Caldanaerovirga acetigignens

Class: Isoprenoid biosynthesis. Proteins placed by automatic annotation (unreviewed entries).

Sub-pathway: isopentenyl diphosphate from 1-deoxy-D-xylulose 5-phosphate
Step 2 of 6: 2-C-methyl-D-erythritol 4-phosphate cytidylyltransferase (EC 2.7.7.60). Genes: ispD (SAMN05660826_01726, A0A1M7KZN3)
  2-C-methyl-D-erythritol 4-phosphate + CTP + H(+) = 4-CDP-2-C-methyl-D-erythritol + diphosphate [RHEA:13429]
Step 3 of 6: 4-(cytidine 5'-diphospho)-2-C-methyl-D-erythritol kinase (EC 2.7.1.148). Genes: ispE (SAMN05660826_00481, A0A1M7GVI0)
  4-CDP-2-C-methyl-D-erythritol + ATP = 4-CDP-2-C-methyl-D-erythritol 2-phosphate + ADP + H(+) [RHEA:18437]
Step 4 of 6: 2-C-methyl-D-erythritol 2,4-cyclodiphosphate synthase (EC 4.6.1.12). Genes: ispF (SAMN05660826_01725, A0A1M7KZI0)
  4-CDP-2-C-methyl-D-erythritol 2-phosphate = 2-C-methyl-D-erythritol 2,4-cyclic diphosphate + CMP [RHEA:23864]
Step 5 of 6: (E)-4-hydroxy-3-methylbut-2-enyl-diphosphate synthase (flavodoxin) (EC 1.17.7.3). Genes: ispG (SAMN05660826_01181, A0A1M7JCC4)
  (2E)-4-hydroxy-3-methylbut-2-enyl diphosphate + oxidized [flavodoxin] + H2O + 2 H(+) = 2-C-methyl-D-erythritol 2,4-cyclic diphosphate + reduced [flavodoxin] [RHEA:43604]
Step 6 of 6: 4-hydroxy-3-methylbut-2-enyl diphosphate reductase (EC 1.17.7.4). Genes: ispH (SAMN05660826_01842, A0A1M7L9S6)
  dimethylallyl diphosphate + 2 oxidized [2Fe-2S]-[ferredoxin] + H2O = (2E)-4-hydroxy-3-methylbut-2-enyl diphosphate + 2 reduced [2Fe-2S]-[ferredoxin] + 2 H(+) [RHEA:24825]
  isopentenyl diphosphate + 2 oxidized [2Fe-2S]-[ferredoxin] + H2O = (2E)-4-hydroxy-3-methylbut-2-enyl diphosphate + 2 reduced [2Fe-2S]-[ferredoxin] + 2 H(+) [RHEA:24488]
